Pathway: Base excision repair - Sulfurospirillum sp. 1612
KEGG pathway sulu03410
Organism: Sulfurospirillum sp. 1612 (Prokaryotes > Bacteria > Campylobacterota > Sulfurospirillum)
Derived from the reference map by orthology, which does not show that the pathway is active here.
Only part of this genome's gene assignments is listed here.
Class: Genetic Information Processing > Replication and repair

Genes:
nfo (SFB89_01255): deoxyribonuclease IV [K01151; EC 3.1.21.2]
ligA (SFB89_05175): DNA ligase (NAD+) [K01972; EC 6.5.1.2]
mutY (SFB89_07125): A/G-specific adenine glycosylase [K03575; EC 3.2.2.31]
SFB89_01385: uracil-DNA glycosylase family protein [K03648; EC 3.2.2.27]
recJ (SFB89_00205): single-stranded-DNA-specific exonuclease [K07462; EC 3.1.-.-]
nth (SFB89_04860): endonuclease III [K10773; EC 3.2.2.-, 4.2.99.18]
